# Redox homeostasis > tocopherol biosynthesis > 4-hydroxyphenylpyruvate dioxygenase (HPPD)

Organism: Davidia involucrata
Source: MapMan bin assignment (PLAZA 5.0)

Genes assigned to this bin (4):
Dinv07089 Dinv07706 Dinv21956 Dinv42661

Identifier: 10.6.2
Parent bin: Redox homeostasis > tocopherol biosynthesis
